MapMan bin: Lipid metabolism > glycerolipid biosynthesis > phosphatidylethanolamine > mitochondrial phosphatidylserine decarboxylation pathway > membrane juxtaposition-dependent route > MICOS complex > component Mic10
Species: Sequoiadendron giganteum
Database: MapMan bin assignment (PLAZA 5.0)
Identifier: 5.2.4.3.2.1.2
Parent bin: Lipid metabolism > glycerolipid biosynthesis > phosphatidylethanolamine > mitochondrial phosphatidylserine decarboxylation pathway > membrane juxtaposition-dependent route > MICOS complex

Genes assigned to this bin (1):
- SEGI_09168
